Organism: Thermocrinis albus DSM 14484, genome GCF_000025605.1 (Aquificota); 5 of 37 orthologous groups of one pathway present.

- MltE, Lytic murein transglycosylase or regulatory protein (may contain LysM/invasin domain), includes type III secretion system proteins IagB/IpgF/YsaH (COG0741): THAL_RS01295 (WP_012991305.1, 166 aa), THAL_RS01865 (WP_245522246.1, 334 aa), THAL_RS02330 (WP_012991509.1, 548 aa), THAL_RS02645 (WP_012991572.1, 139 aa)
- SctL, Flagellar biosynthesis/Type III secretion system stator protein FliH/YscL/OrgB/HrpE, SctL family (COG1317): THAL_RS01175 (WP_012991280.1, 221 aa)
- SctN, Flagellar biosynthesis/Type III secretion system ATPase FliI/YscN/InvC/EscN, SctN family (COG1157): THAL_RS01180 (WP_012991281.1, 425 aa)
- SctQ, Flagellar biosynthesis/Type III secretion system protein FliN/YscQ/SpaO/HrcQ, SctQ family (COG1886): THAL_RS02515 (WP_012991547.1, 125 aa)
- YlqH, Type III secretion system substrate exporter, FlhB-like (COG2257): THAL_RS00415 (WP_012991129.1, 87 aa)
Not found in this genome: FlgN (COG3418), LcrH (COG6021), LcrQ (COG6030), SctA (COG6009), SctB (COG6010), SctD (COG6011), SctE (COG5613), SctF (COG6012), SctG (COG3126), SctI (COG6013), SctJ (COG4669), SctK (COG6014), SctO (COG6015), SctP (COG6016), SctR (COG4790), SctS (COG4794), SctT (COG4791), SctU (COG4792), SctV (COG4789), SctW (COG6017), SycN (COG6023), TyeA (COG6024), YopE (COG6025), YopH (COG5599), YopM (COG4886), YopP (COG6026), YopR (COG6028), YopT (COG6029), YscB (COG6020), YscE (COG6019), YscG (COG6018), YscX (COG6022)

Pathway or system: Type III secretion system.
